Metabolic network maranas_iVS941_09292015 of Methanosarcina acetivorans (strain ATCC 35395 / DSM 2834 / JCM 12185 / C2A): one group of reactions.

- NTP2 (NTP2): dATP + H2O => H(+) + dADP + phosphate [cytoplasm]. Genes: MA3706
- Nucleoside triphosphatase dGTP (NTP4): dGTP + H2O => H(+) + dGDP + phosphate [cytoplasm]. Genes: MA3706
- NTP6 (NTP6): dCTP + H2O => H(+) + dCDP + phosphate [cytoplasm]. Genes: MA3706
- NTP8 (NTP8): dUTP + H2O => H(+) + dUDP + phosphate [cytoplasm]. Genes: MA3706
- DTTP nucleotidohydrolase (NTP9): dTTP + H2O => dTDP + H(+) + phosphate [cytoplasm]. Genes: MA3706
- Inorganic diphosphatase (PPA): diphosphate + H2O => H(+) + 2 phosphate [cytoplasm]. Genes: MA2676
- NAD+ phosphohydrolase (R00103): NAD(+) + H2O <=> AMP + 2 H(+) + beta-nicotinamide D-ribonucleotide [cytoplasm]. Genes: MA1439
- Phosphoribosyl-ATP pyrophosphatase (PRATPP): 1-(5-Phosphoribosyl)-ATP + H2O => diphosphate + H(+) + 1-(5-Phosphoribosyl)-AMP [cytoplasm]. Genes: MA1392
- PRPPP (PRPPP): 5-phospho-alpha-D-ribose 1-diphosphate + H2O => H(+) + alpha-D-ribose 1,5-bisphosphate + phosphate [cytoplasm]
- UDP-2,3-bis[(3R)-3-hydroxymyristoyl]-alpha-D-glucosamine 2,3-bis[(3R)-3-hydroxymyristoyl]-beta-D-glucosaminyl 1-phosphate phosphohydrolase (R04549): UMP + 2 H(+) + 2-N,3-O-bis[(3R)-3-hydroxytetradecanoyl]-alpha-D-glucosaminyl 1-phosphate <=> UDP-2-N,3-O-bis[(3R)-3-hydroxytetradecanoyl]-alpha-D-glucosamine + H2O [cytoplasm]. Genes: MA1602 or MA3990
- Dihydroneopterin monophosphate dephosphorylase (DNMPPA): 7,8-dihydroneopterin 3'-phosphate + H2O => a 7,8-dihydroneopterin + phosphate [cytoplasm]
- ATP maintenance requirement (ATPM/NTP1/R00086): ADP + H(+) + phosphate <=> ATP + H2O [cytoplasm]. Genes: MA0788 or MA4154 or MA3706
- Nucleoside-triphosphatase (UTP) (NTP7): UTP + H2O => UDP + H(+) + phosphate [cytoplasm]. Genes: MA3706
- Nucleoside-triphosphatase (GTP) (NTP3): GTP + H2O => GDP + H(+) + phosphate [cytoplasm]. Genes: MA3706
- Nucleoside-triphosphatase (CTP) (NTP5): CTP + H2O => CDP + H(+) + phosphate [cytoplasm]. Genes: MA3706
- ADP-ribose ribophosphohydrolase (R01054): ADP-beta-D-ribose + H2O <=> alpha-D-ribofuranose 5-phosphate + AMP + 2 H(+) [cytoplasm]. Genes: MA0113
- Acylphosphatase (ACYP): (2R)-3-phospho-glyceroyl phosphate + H2O => H(+) + (2R)-3-phosphoglycerate + phosphate [cytoplasm]. Genes: MA3367
- Acylphosphatase (2) (ACYP_2): acetyl phosphate + H2O => H(+) + acetate + phosphate [cytoplasm]. Genes: MA3367

Group: Hydrolases: acting on acid anhydrides (EC 3.6)
